CDP-diacylglycerol biosynthesis in Maribrevibacterium harenarium

Class: Phospholipid metabolism. Proteins placed by automatic annotation (unreviewed entries).

Sub-pathway: CDP-diacylglycerol from sn-glycerol 3-phosphate
Step 3 of 3: phosphatidate cytidylyltransferase (EC 2.7.7.41). Genes: FJM67_07370 (A0A501X0Y0)
  a 1,2-diacyl-sn-glycero-3-phosphate + CTP + H(+) = a CDP-1,2-diacyl-sn-glycerol + diphosphate [RHEA:16229]
